A KEGG organism pathway
Organism: Borrelia anserina (Prokaryotes > Bacteria > Spirochaetota > Borrelia)
Genes are placed on KEGG's reference pathway by orthology. The organism may not use every step.

## Reactions
Acetyl-CoA => Acetoacetyl-CoA. 2 Acetyl-CoA <=> CoA + Acetoacetyl-CoA (R00238, EC 2.3.1.9). Catalysed by acetyl-CoA C-acetyltransferase: N187_00525.
2-Phosphoglycolate => Glycolate. 2-Phosphoglycolate + H2O <=> Glycolate + Orthophosphate (R01334, EC 3.1.3.18). Catalysed by phosphoglycolate phosphatase: N187_03335.
Glycine => L-Serine. 5,10-Methylenetetrahydrofolate + Glycine + H2O <=> Tetrahydrofolate + L-Serine (R00945, EC 2.1.2.1). Catalysed by glycine hydroxymethyltransferase: glyA (N187_02945).

This pathway is Glyoxylate and dicarboxylate metabolism - Borrelia anserina.
KEGG pathway bane00630
Class: Metabolism > Carbohydrate metabolism
